Organism: Medicago truncatula
Source: MapMan bin assignment (PLAZA 5.0)

Genes assigned to this bin (1):
- Medtr4g075710

MapMan bin: Protein translocation > chloroplast > thylakoid membrane SRP insertion system > SRP43-SRP54 transit complex > component cpSRP43
Identifier: 23.1.7.3.1
Parent bin: Protein translocation > chloroplast > thylakoid membrane SRP insertion system > SRP43-SRP54 transit complex
